Organism: Sesamum indicum

Inferred computationally, by protein orthology, from the curated rice pathway; names of forms and residue numbers follow that pathway's proteins.

Steps in order:

(1) Allene-oxide cyclase
12,13(S)-epoxylinolenate → 12-oxo-cis-10,15-phytodienoate
Takes place in: cytosol
Catalyst: SIN_1025540, allene-oxide cyclase activity (EC 5.3.99.6)
Where:
  12,13(S)-epoxylinolenate = (9Z,13S,15Z)-12,13-epoxyoctadeca-9,11,15-trienoic acid
  12-oxo-cis-10,15-phytodienoate = (15Z)-12-oxophyto-10,15-dienoic acid
Next: step 2

(2) 12-oxophytodienoate reductase
NADPH + 12-oxo-cis-10,15-phytodienoate + H+ → NADP+ + 3-oxo-2-(cis-2'-pentenyl)-cyclopentane-1-octanoate
Takes place in: cytosol
Catalyst: OPR3, 12-oxophytodienoate reductase activity (EC 1.3.1.42)
Where:
  3-oxo-2-(cis-2'-pentenyl)-cyclopentane-1-octanoate = 8-[(1R,2R)-3-oxo-2-{(Z)-pent-2-en-1-yl}cyclopentyl]octanoic acid

(3) a phosphatidylcholine+H2O->a 1-acyl-2-lyso-glycerophosphocholine+linolenate
PC + H2O → 1-acylglycerophosphocholine + ALA
Takes place in: cytosol
Catalyst: SIN_1007697, A2-type glycerophospholipase activity (EC 3.1.1.4)
Where:
  PC = 1,2-diacyl-sn-glycero-3-phosphocholine
  ALA = alpha-linolenic acid
Next: step 4

(4) O2+linolenate->13-HPOT
ALA + O2 → 13-HPOT
Takes place in: cytosol
Catalyst: Linoleate 13S-lipoxygenase., linoleate 13S-lipoxygenase activity (EC 1.13.11.12)
Where:
  13-HPOT = (9Z,11E,13S,15Z)-13-hydroperoxyoctadeca-9,11,15-trienoic acid
  Linoleate 13S-lipoxygenase. = any of Homologues of lipoxygenase protein (LOC_OS03G08220.1), SIN_1009797
  Homologues of lipoxygenase protein (LOC_OS03G08220.1) = any of LOC105163615, SIN_1010450

Genes (6): LOC105163615, OPR3, SIN_1007697, SIN_1009797, SIN_1010450, SIN_1025540

Pathway: Jasmonic acid biosynthesis
Plant Reactome R-SIN-1119332; GO: jasmonic acid biosynthetic process (GO:0009695)

Part of: Hormone signaling, transport, and metabolism